A KEGG organism pathway
Organism: Methanocella arvoryzae (Prokaryotes > Archaea > Methanobacteriota > Methanocella)
Projected from a reference pathway through KEGG orthologs, so not all of it need apply to this organism.

[Reaction sequence 1 (genes listed for only part of it)]
1) D-Galactose => alpha-D-Galactose. Reaction R10619. No gene is listed for this step.
2) alpha-D-Galactose => alpha-D-Galactose 1-phosphate. Reaction R01092. No gene is listed for this step.
3) alpha-D-Galactose 1-phosphate + UDP-glucose <=> UDP-alpha-D-galactose + D-Glucose 1-phosphate. UDP-glucose + alpha-D-Galactose 1-phosphate <=> D-Glucose 1-phosphate + UDP-alpha-D-galactose (R00955, EC 2.7.7.12). Catalysed by UDPglucose--hexose-1-phosphate uridylyltransferase: galT (RCIX1322).
4) UDP-alpha-D-galactose <=> UDP-glucose. UDP-glucose <=> UDP-alpha-D-galactose (R00291, EC 5.1.3.2). Catalysed by UDP-glucose 4-epimerase: galE-2 (RCIX1448), rfbB-3 (LRC285).

[Further reactions]
* D-Tagatose 6-phosphate <=> D-Tagatose 1,6-bisphosphate. D-Tagatose 6-phosphate + ATP <=> D-Tagatose 1,6-bisphosphate + ADP (R03236, EC 2.7.1.11). Catalysed by 6-phosphofructokinase 1: pfkA (RRC499); ATP-dependent phosphofructokinase / diphosphate-dependent phosphofructokinase: pfp (RCIX1358).
* D-Tagatose 6-phosphate <=> D-Tagatose 1,6-bisphosphate. CTP + D-Tagatose 6-phosphate <=> CDP + D-Tagatose 1,6-bisphosphate (R03237, EC 2.7.1.11). Catalysed by 6-phosphofructokinase 1: pfkA.
* D-Tagatose 6-phosphate <=> D-Tagatose 1,6-bisphosphate. UTP + D-Tagatose 6-phosphate <=> UDP + D-Tagatose 1,6-bisphosphate (R03238, EC 2.7.1.11). Catalysed by 6-phosphofructokinase 1: pfkA.
* D-Tagatose 6-phosphate <=> D-Tagatose 1,6-bisphosphate. ITP + D-Tagatose 6-phosphate <=> IDP + D-Tagatose 1,6-bisphosphate (R03239, EC 2.7.1.11). Catalysed by 6-phosphofructokinase 1: pfkA.
* D-Glucose 1-phosphate <=> alpha-D-Glucose 6-phosphate (R00959, EC 5.4.2.2). Catalysed by phosphomannomutase / phosphoglucomutase: pgm-2 (RCIX2409).

This pathway is Galactose metabolism - Methanocella arvoryzae.
KEGG pathway rci00052
Class: Metabolism > Carbohydrate metabolism
